One subsystem of Roseitalea-porphyridii (paromita98/RECONSTRUCTION-OF-GENOME-SCALE-METABOLIC-MODEL), a genome-scale metabolic model of Roseitalea porphyridii: 3 reactions and 1 gene.

1. rxn04674, EC 2.1.1.163
   S-Adenosyl-L-methionine + Demethylphylloquinone -> H+ + S-Adenosyl-homocysteine + Vitamin K1  (cytosol)
   Genes: NZ_CP036532_1_336396_335626

2. S-adenosylmethione:2-demthylmenaquinole methyltransferase (menaquinone 8), EC 2.1.1.163
   S-Adenosyl-L-methionine + 2-Demethylmenaquinol 8 -> H+ + S-Adenosyl-homocysteine + Menaquinol 8  (cytosol)
   Genes: NZ_CP036532_1_336396_335626

3. RXN-9220, EC 2.1.1.163
   S-Adenosyl-L-methionine + 2-[(2E,6E,10E,14E,18E)-3,7,11,15,19,23-hexamethyltetracosa-2,6,10,14,18,22-hexaen-1-yl]naphthalene-1,4-diol -> H+ + S-Adenosyl-homocysteine + Menaquinol6  (cytosol)
   Genes: NZ_CP036532_1_336396_335626

Subsystem: menaquinol-4 biosynthesis I